A KEGG organism pathway
Organism: Nocardia otitidiscaviarum (Prokaryotes > Bacteria > Actinomycetota > Nocardia)
Projected from a reference pathway through KEGG orthologs, so not all of it need apply to this organism.

## Reaction sequence 1
(1) Acetyl-CoA <=> Acetyl phosphate. Acetyl-CoA + Orthophosphate <=> CoA + Acetyl phosphate (R00230, EC 2.3.1.8). Catalysed by phosphate acetyltransferase: FOH10_33420.
(2) Acetyl phosphate <=> Acetate. ATP + Acetate <=> ADP + Acetyl phosphate (R00315, EC 2.7.2.1). Catalysed by acetate kinase: FOH10_33425.

## Further reactions
L-Cysteate => Taurine. L-Cysteate <=> Taurine + CO2 (R01682, EC 4.1.1.15). Catalysed by glutamate decarboxylase: FOH10_28265.
2-Oxoglutarate + Taurine => L-Glutamate + Sulfoacetaldehyde. Taurine + 2-Oxoglutarate <=> Sulfoacetaldehyde + L-Glutamate (R01684, EC 2.6.1.55). Catalysed by taurine---2-oxoglutarate transaminase: FOH10_20765.
L-Glutamate => 2-Oxoglutarate. L-Glutamate + NAD+ + H2O <=> 2-Oxoglutarate + Ammonia + NADH + H+ (R00243, EC 1.4.1.2). Catalysed by glutamate dehydrogenase: FOH10_23200, FOH10_04470.
Taurine => 5-L-Glutamyl-taurine. (5-L-Glutamyl)-peptide + Taurine <=> Peptide + 5-L-Glutamyl-taurine (R01687, EC 2.3.2.2). Catalysed by gamma-glutamyltranspeptidase / glutathione hydrolase: FOH10_17090.
L-Alanine <=> Pyruvate. L-Alanine + NAD+ + H2O <=> Pyruvate + Ammonia + NADH + H+ (R00396, EC 1.4.1.1). Catalysed by alanine dehydrogenase: ald (FOH10_06910), ald (FOH10_15505).
3-Sulfino-L-alanine => Hypotaurine. 3-Sulfino-L-alanine <=> Hypotaurine + CO2 (R02466, EC 4.1.1.15). Catalysed by glutamate decarboxylase: FOH10_28265.

The pathway described above: Taurine and hypotaurine metabolism - Nocardia otitidiscaviarum
KEGG pathway nod00430
Class: Metabolism > Metabolism of other amino acids

## Modules complete in this genome
Phosphate acetyltransferase-acetate kinase pathway, acetyl-CoA => acetate (M00579)
